Organism: Metarhizium anisopliae BRIP 53293. Proteins placed by automatic annotation (unreviewed entries).

Sub-pathway: 5-amino-1-(5-phospho-D-ribosyl)imidazole from N(2)-formyl-N(1)-(5-phospho-D-ribosyl)glycinamide
Step 1 of 2: phosphoribosylformylglycinamidine synthase (EC 6.3.5.3). Genes: H634G_01358 (A0A0D9PAF9)
  N(2)-formyl-N(1)-(5-phospho-beta-D-ribosyl)glycinamide + L-glutamine + ATP + H2O = 2-formamido-N(1)-(5-O-phospho-beta-D-ribosyl)acetamidine + L-glutamate + ADP + phosphate + H(+) [RHEA:17129]
Step 2 of 2: phosphoribosylformylglycinamidine cyclo-ligase (EC 6.3.3.1). Genes: H634G_03532 (A0A0D9P442)
  2-formamido-N(1)-(5-O-phospho-beta-D-ribosyl)acetamidine + ATP = 5-amino-1-(5-phospho-beta-D-ribosyl)imidazole + ADP + phosphate + H(+) [RHEA:23032]
Step 2 of 2: phosphoribosylformylglycinamidine cyclo-ligase (EC 6.3.3.1); phosphoribosylamine--glycine ligase (EC 6.3.4.13). Genes: H634G_05131 (A0A0D9NZW7)
  2-formamido-N(1)-(5-O-phospho-beta-D-ribosyl)acetamidine + ATP = 5-amino-1-(5-phospho-beta-D-ribosyl)imidazole + ADP + phosphate + H(+) [RHEA:23032]
  5-phospho-beta-D-ribosylamine + glycine + ATP = N(1)-(5-phospho-beta-D-ribosyl)glycinamide + ADP + phosphate + H(+) [RHEA:17453]

Sub-pathway: 5-amino-1-(5-phospho-D-ribosyl)imidazole-4-carboxylate from 5-amino-1-(5-phospho-D-ribosyl)imidazole (carboxylase route)
Step 1 of 1: phosphoribosylaminoimidazole carboxylase (EC 4.1.1.21). Genes: H634G_03022 (A0A0D9P6C1)
  5-amino-1-(5-phospho-D-ribosyl)imidazole-4-carboxylate + H(+) = 5-amino-1-(5-phospho-beta-D-ribosyl)imidazole + CO2 [RHEA:10792]

Sub-pathway: 5-amino-1-(5-phospho-D-ribosyl)imidazole-4-carboxamide from 5-amino-1-(5-phospho-D-ribosyl)imidazole-4-carboxylate
Step 2 of 2: adenylosuccinate lyase (EC 4.3.2.2). Genes: H634G_05527 (A0A0D9NZ00)
  N(6)-(1,2-dicarboxyethyl)-AMP = fumarate + AMP [RHEA:16853]
  (2S)-2-[5-amino-1-(5-phospho-beta-D-ribosyl)imidazole-4-carboxamido]succinate = 5-amino-1-(5-phospho-beta-D-ribosyl)imidazole-4-carboxamide + fumarate [RHEA:23920]

Sub-pathway: IMP from 5-formamido-1-(5-phospho-D-ribosyl)imidazole-4-carboxamide
Step 1 of 1: IMP cyclohydrolase (EC 3.5.4.10); phosphoribosylaminoimidazolecarboxamide formyltransferase (EC 2.1.2.3). Genes: H634G_05654 (A0A0D9P1X8)
  IMP + H2O = 5-formamido-1-(5-phospho-D-ribosyl)imidazole-4-carboxamide [RHEA:18445]
  (6R)-10-formyltetrahydrofolate + 5-amino-1-(5-phospho-beta-D-ribosyl)imidazole-4-carboxamide = 5-formamido-1-(5-phospho-D-ribosyl)imidazole-4-carboxamide + (6S)-5,6,7,8-tetrahydrofolate [RHEA:22192]

Not placed at a step:
Other members. Genes: H634G_01810 (A0A0D9P946)

Pathway: IMP biosynthesis via de novo pathway (purine metabolism) in Metarhizium anisopliae BRIP 53293.
